Polypeptide chain elongation in Colletotrichum higginsianum IMI 349063

Class: Protein biosynthesis. Proteins placed by automatic annotation (unreviewed entries).

Member. Genes: CH63R_05084 (A0A1B7YLL7)
  ATP + H2O = ADP + phosphate + H(+) [RHEA:13065]
Other members. Genes: MEF1 (CH63R_06306, H1VGH7)
